Regulon: Vang02g02870 targets
Species: Vigna angularis
Database: PlantRegMap
Method: promoter scan with the factor's binding motif, no further support

Genes with the motif in their promoter (332):
Vang0564s00020, Vang07g00910, Vang0438s00050, Vang0361s00050, Vang04g17420, Vang06g03400, Vang10g04030, Vang03g07230, Vang0057ss01520, Vang04g17610, Vang04g13200, Vang0304s00210, Vang06g23650, Vang10g00920, Vang09g08600, Vang06g06870, Vang06g25160, Vang09g03680, Vang0248s00090, Vang0363s00170, Vang10g01730, Vang0004ss01110, Vang0335s00160, Vang0172s00050, Vang0200s00350,
Vang10g07220, Vang06g11120, Vang0126s00170, Vang11g18530, Vang0934s00010, Vang01g18980, Vang06g22430, Vang11g04140, Vang01g12450, Vang09g00400, Vang06g15630, Vang11g08330, Vang1569s00010, Vang0063ss00720, Vang01g13830, Vang02g08880, Vang03g06260, Vang0560s00050, Vang0544s00070, Vang0112s00100, Vang0716s00010, Vang0291s00060, Vang0058ss00160, Vang0051s00500, Vang0652s00040,
Vang0010ss00590, Vang01g10510, Vang01g03640, Vang0022ss01070, Vang01g05070, Vang0364s00070, Vang06g18850, Vang0286s00090, Vang10g06830, Vang03g00180, Vang0148s00010, Vang11g17550, Vang05g07700, Vang0378s00130, Vang0051s00240, Vang04g10600, Vang0490s00090, Vang02g12260, Vang1575s00010, Vang0250s00230, Vang0134s00500, Vang0719s00020, Vang0582s00030, Vang0033ss00470, Vang0032ss00890,
Vang11g00170, Vang10g00560, Vang11g02630, Vang10g04040, Vang03g16370, Vang0408s00120, Vang09g03570, Vang0084s00100, Vang0387s00240, Vang04g12150, Vang11g03790, Vang0183s00140, Vang08g03740, Vang0345s00010, Vang01g02720, Vang02g05930, Vang0387s00150, Vang11g11760, Vang02g07040, Vang03g10070, Vang0027ss00900, Vang11g07610, Vang04g17170, Vang0370s00050, Vang0155s00220,
Vang08g00570, Vang0022ss02270, Vang0304s00250, Vang06g11370, Vang01g12490, Vang03g15700, Vang0463s00020, Vang07g04540, Vang0530s00010, Vang0021ss01510, Vang0558s00030, Vang0005s01050, Vang0002ss00390, Vang10g02200, Vang04g05260, Vang0033ss00190, Vang07g06920, Vang06g18290, Vang03g07510, Vang06g14300, Vang06g05290, Vang0689s00030, Vang04g06610, Vang10g04250, Vang0530s00060,
Vang06g09850, Vang0062ss00430, Vang08g05610, Vang0530s00030, Vang02g12250, Vang07g07210, Vang0387s00060, Vang0022ss02280, Vang09g02220, Vang0005s00030, Vang09g02160, Vang0041s00080, Vang0412s00020, Vang05g05160, Vang03g12580, Vang0459s00030, Vang0032ss00980, Vang0452s00110, Vang0033ss00210, Vang06g04370, Vang06g06410, Vang0733s00020, Vang0205s00120, Vang04g04530, Vang01g05450,
Vang0766s00030, Vang11g04410, Vang09g01670, Vang0786s00050, Vang07g03640, Vang03g08780, Vang10g01850, Vang1112s00030, Vang02g15170, Vang1263s00010, Vang05g10380, Vang08g05990, Vang10g04460, Vang0071ss00660, Vang06g05990, Vang01g19110, Vang10g05930, Vang06g22990, Vang01g04190, Vang03g02170, Vang1199s00010, Vang06g14820, Vang0033ss01480, Vang11g10060, Vang11g11750,
Vang01g05430, Vang04g14470, Vang0697s00060, Vang07g07980, Vang06g05560, Vang05g06040, Vang06g22790, Vang0021ss00270, Vang01g08780, Vang11g16800, Vang11g02120, Vang0057ss00250, Vang0063ss00930, Vang04g15740, Vang0291s00130, Vang03g11790, Vang05g10390, Vang06g06670, Vang0069ss01450, Vang06g08910, Vang0205s00140, Vang0011ss00320, Vang0845s00030, Vang03g14520, Vang0530s00040,
Vang11g07200, Vang02g06630, Vang01g06760, Vang05g09900, Vang06g09250, Vang06g16200, Vang06g09920, Vang07g01960, Vang0217s00280, Vang04g03010, Vang02g03030, Vang0387s00330, Vang03g15350, Vang0041s00520, Vang0057ss01400, Vang01g14370, Vang03g13270, Vang04g09780, Vang0057ss02340, Vang0228s00050, Vang0032ss00650, Vang06g07040, Vang1266s00010, Vang02g09520, Vang0565s00020,
Vang0010ss01320, Vang06g02430, Vang01g08050, Vang0114s00270, Vang09g00970, Vang11g13590, Vang0090s00320, Vang0191s00190, Vang0569s00090, Vang04g12000, Vang09g05710, Vang0022ss00840, Vang06g01000, Vang0674s00030, Vang05g06560, Vang02g09220, Vang03g05850, Vang11g00060, Vang01g15500, Vang01g08890, Vang08g04800, Vang01g17960, Vang04g11620, Vang02g05220, Vang0002ss00730,
Vang0332s00110, Vang02g11130, Vang11g14080, Vang0062ss00450, Vang0250s00040, Vang10g04050, Vang01g14650, Vang06g04290, Vang09g07540, Vang01g16590, Vang07g00560, Vang01g04000, Vang01g15120, Vang0013ss00390, Vang09g07800, Vang06g00750, Vang02g06640, Vang03g09100, Vang0452s00090, Vang07g05190, Vang0069ss00370, Vang0203s00190, Vang0076s00550, Vang0914s00010, Vang2974s00010,
Vang0022ss00990, Vang0022ss03210, Vang04g14420, Vang03g15830, Vang0326s00040, Vang09g05480, Vang01g08060, Vang0134s00070, Vang06g12720, Vang05g09170, Vang04g12570, Vang03g05400, Vang02g11660, Vang08g05630, Vang01g01290, Vang06g25150, Vang10g06660, Vang0304s00180, Vang06g01120, Vang05g07750, Vang01g10590, Vang01g06130, Vang0597s00050, Vang08g00170, Vang05g08000,
Vang0174s00200, Vang0002ss00590, Vang03g02420, Vang05g08900, Vang02g06870, Vang01g16420, Vang0064ss00500, Vang06g24800, Vang06g13280, Vang09g05720, Vang09g08220, Vang0172s00240, Vang05g09660, Vang09g07650, Vang01g09920, Vang0176s00200, Vang0404s00160, Vang05g00600, Vang0694s00040, Vang04g16510, Vang0372s00090, Vang02g10780, Vang02g11730, Vang08g01740, Vang05g08390,
Vang1151s00010, Vang11g16460, Vang0881s00010, Vang01g02630, Vang0022ss03680, Vang0148s00120, Vang0057ss00500
